One subsystem of EMBL GEMs Weissella ceti WS105, a genome-scale metabolic model of Weissella ceti WS105: 3 reactions and 1 gene.
The model file names no subsystems; reactions are grouped by the subsystem or pathway that their identifiers have in BiGG, VMH, KEGG or MetaCyc, so a group may be only a fragment of its pathway.

1. Adenosine transport via diffusion (extracellular to periplasm)
   Adenosine [extracellular space] ⇌ Adenosine [periplasm]

2. 4-hydroxyphenylacetate transport via diffusion (extracellular to periplasm)
   4-Hydroxyphenylacetate [extracellular space] ⇌ 4-Hydroxyphenylacetate [periplasm]
   Genes: WP_009495476.1

3. Uridine transport via diffusion (extracellular to periplasm)
   Uridine [extracellular space] ⇌ Uridine [periplasm]

Subsystem: Transport, Outer Membrane